L-proline degradation into L-glutamate in Aureitalea marina

Class: Amino-acid degradation. Proteins placed by automatic annotation (unreviewed entries).

Sub-pathway: L-glutamate from L-proline
Step 2 of 2: L-glutamate gamma-semialdehyde dehydrogenase (EC 1.2.1.88). Genes: BST85_01480 (A0A2S7KM56)
  L-glutamate 5-semialdehyde + NAD(+) + H2O = L-glutamate + NADH + 2 H(+) [RHEA:30235]
